Organism: Medicago truncatula
Source: MapMan bin assignment (PLAZA 5.0)

Genes assigned to this bin (4):
Medtr0009s0240, Medtr8g466240, Medtr8g071070, Medtr2g059240

MapMan bin: Secondary metabolism > phenolics > flavonoid biosynthesis > flavonol glycosides > flavonol-3-O-glycoside rhamnosyltransferase
Identifier: 9.2.2.7.3
Parent bin: Secondary metabolism > phenolics > flavonoid biosynthesis > flavonol glycosides
